Pathway: Viral life cycle - HIV-1 - Marmota marmota marmota (Alpine marmot)
KEGG pathway mmma03250
Organism: Marmota marmota marmota (Alpine marmot) (Eukaryotes > Animals > Mammals > Rodents)
Projected from a reference pathway through KEGG orthologs, so not all of it need apply to this organism.
Class: Genetic Information Processing > Information processing in viruses

Interactions and regulation (reference wiring, genes placed by orthology)
  Key: -> activation, -| inhibition, => induced expression, =| repressed expression, --- binding, -+- dissociation, ..> indirect effect, -/- lost interaction, ... state change.
  Hgs --- Tsg101
  Ppia/107153187 [PPIA]/107155091 [PPIA] --- Tnpo3
  Tnpo3 --- Cpsf7/Cpsf6
  Cpsf7/Cpsf6 --- Tnpo3
  Tnpo3 --- Ppia/107153187 [PPIA]/107155091 [PPIA]
  Ran --- Xpo1
  Cdk9 phosphorylates Nelfa/Nelfb/Nelfcd and Supt4h1 group (Supt4h1, Supt5h, 107136562 [SUPT4H1], 107155781 [SUPT4H1])

Genes
  Furin (107148408): furin isoform X1 [K01349; EC 3.4.21.75]
  Cdk9 (107152062): cyclin-dependent kinase 9 [K02211; EC 2.7.11.22, 2.7.11.23]
  Ppia (107146227): peptidyl-prolyl cis-trans isomerase A [K03767; EC 5.2.1.8]
  107153187: peptidyl-prolyl cis-trans isomerase A-like [K03767; EC 5.2.1.8]
  107155091: peptidyl-prolyl cis-trans isomerase A [K03767; EC 5.2.1.8]
  Ccr5 (107145420): C-C chemokine receptor type 5 [K04180]
  Cxcr4 (107136819): C-X-C chemokine receptor type 4 [K04189]
  Crebbp (107146666): CREB-binding protein isoform X1 [K04498; EC 2.3.1.48]
  Ep300 (107155853): histone acetyltransferase p300 isoform X1 [K04498; EC 2.3.1.48]
  Kat2b (107149584): histone acetyltransferase KAT2B [K06062; EC 2.3.1.48]
  Kat2a (107150694): histone acetyltransferase KAT2A [K06062; EC 2.3.1.48]
  Cd4 (107154945): T-cell surface glycoprotein CD4 isoform X1 [K06454]
  Bst2 (107145338): bone marrow stromal cell antigen 2 [K06731]
  Ran (107159082): GTP-binding nuclear protein Ran [K07936]
  Pin1 (107145162): peptidyl-prolyl cis-trans isomerase NIMA-interacting 1 isoform X1 [K09578; EC 5.2.1.8]
  Map1a (107138162): microtubule-associated protein 1 [K10429]
  Map1s (107145053): microtubule-associated protein 1 [K10429]
  Map1b (107152292): microtubule-associated protein 1 [K10429]
  107135589: tripartite motif-containing protein 5-like isoform X1 [K10648; EC 2.3.2.27]
  107157382: LOW QUALITY PROTEIN: tripartite motif-containing protein 12A-like [K10648; EC 2.3.2.27]
  Smarcb1 (107154668): SWI/SNF-related matrix-associated actin-dependent regulator of chromatin subfamily B member 1 [K11648]
  Rgpd4 (107154082): E3 SUMO-protein ligase RanBP2 [K12172; EC 2.3.2.-]
  Hgs (107157698): hepatocyte growth factor-regulated tyrosine kinase substrate isoform X1 [K12182]
  Tsg101 (107135691): tumor susceptibility gene 101 protein [K12183]
  Chmp4b (107138832): charged multivesicular body protein 4b [K12194]
  Chmp4a (107147662): charged multivesicular body protein 4a [K12194]
  Chmp6 (107157710): charged multivesicular body protein 6 [K12195]
  Vps4b (107139462): vacuolar protein sorting-associated protein 4B [K12196]
  Vps4a (107151064): vacuolar protein sorting-associated protein 4A [K12196]
  Pdcd6ip (107145517): programmed cell death 6-interacting protein isoform X2 [K12200]
  Xpo1 (107137257): exportin-1 [K14290]
  Nup153 (107149278): nuclear pore complex protein Nup153 [K14296]
  Cpsf7 (107135896): cleavage and polyadenylation specificity factor subunit 6/7 [K14398]
  Cpsf6 (107140071): cleavage and polyadenylation specificity factor subunit 6/7 [K14398]
  Mx1 (107136493): interferon-induced GTP-binding protein Mx [K14754]
  107136562: transcription elongation factor SPT4 [K15171]
  Supt4h1 (107150405): transcription elongation factor SPT4 [K15171]
  107155781: transcription elongation factor SPT4 [K15171]
  Supt5h (107151469): transcription elongation factor SPT5 [K15172]
  Nelfa (107139083): negative elongation factor A [K15179]
  Nelfb (107159205): negative elongation factor B [K15180]
  Nelfcd (107138048): negative elongation factor C/D [K15181]
  Ell3 (107138157): RNA polymerase II elongation factor ELL [K15183]
  Ell (107145067): RNA polymerase II elongation factor ELL [K15183]
  Ell2 (107148453): RNA polymerase II elongation factor ELL [K15183]
  107152566: RNA polymerase II elongation factor ELL [K15183]
  Mllt1 (107157464): YEATS domain-containing protein 1/3 [K15187]
  Ccnt2 (107136811): cyclin T [K15188]
  Ccnt1 (107148588): cyclin T [K15188]
  Tnpo3 (107149144): transportin-3 [K15436]
  Bicd1 (107148690): protein bicaudal D homolog 1 isoform X1 [K18739]
  Bicd2 (107159682): protein bicaudal D homolog 2 isoform X1 [K18739]
  107139648: C->U-editing enzyme APOBEC3 [K18750; EC 3.5.4.-]
  Samhd1 (107138319): deoxynucleoside triphosphate triphosphohydrolase SAMHD1 [K22544; EC 3.1.5.-]
  Psip1 (107156509): PC4 and SFRS1-interacting protein [K25057]
  Serinc5 (107152319): serine incorporator 5 isoform X2 [K25655]
  Serinc3 (107137710): serine incorporator 3 [K25661]
  Fez1 (107153489): fasciculation and elongation protein zeta-1 isoform X1 [K25663]
  Mdfic (107144403): MyoD family inhibitor domain-containing protein [K27688]
